Retinol metabolism in Plantibacter sp. Leaf1
Subsystem of Plantibacter_sp__Leaf1_SEED_model (roschlec/phdproject), a genome-scale metabolic model of Plantibacter sp. Leaf1. It holds 4 reactions and 6 genes.
The model file names no subsystems; reactions are grouped by the subsystem or pathway that their identifiers have in BiGG, VMH, KEGG or MetaCyc, so a group may be only a fragment of its pathway.

1. Palmitoyl-CoA:retinol O-acyltransferase (rxn01701_c0), EC 2.3.1.76
   Palmitoyl-CoA + Retinol <=> CoA + Retinol palmitate  (cytosol_0)
   Genes: fig|1735669.4.peg.374

2. Acyl-CoA:retinol O-acyltransferase (rxn06160_c0), EC 2.3.1.76
   Retinol + Acyl-CoA <=> CoA + H+ + Retinyl ester  (cytosol_0)
   Genes: fig|1735669.4.peg.374

3. Retinol:NAD+ oxidoreductase (rxn01530_c0), EC 1.1.1.1, 1.1.1.105
   NAD + Retinol <=> NADH + H+ + Retinal  (cytosol_0)
   Genes: fig|1735669.4.peg.792 or fig|1735669.4.peg.1332 or fig|1735669.4.peg.808 or fig|1735669.4.peg.3553 or fig|1735669.4.peg.2716

4. Palmitoyl-CoA:retinol O-acyltransferase (rxn11892_c0), EC 2.3.1.76
   Palmitoyl-CoA + 11-cis-Retinol <=> CoA + 11-cis-Retinyl palmitate  (cytosol_0)
   Genes: fig|1735669.4.peg.374